EMBL GEMs Desulfovibrio inopinatus DSM 10711: Anaplerotic Reactions
Organism: Desulfovibrio inopinatus DSM 10711
5 reactions and 6 genes.
The model file names no subsystems; reactions are grouped by the subsystem or pathway that their identifiers have in BiGG, VMH, KEGG or MetaCyc, so a group may be only a fragment of its pathway.

1. Malate synthase, EC 2.3.3.9
   Acetyl-CoA + Glyoxylate + H2O => CoA + H+ + L-Malate  (cytosol)
   Genes: WP_027186451.1

2. Malic enzyme (NAD), EC 1.1.1.39
   L-Malate + NAD+ => CO2 + NADH + Pyruvate  (cytosol)
   Genes: WP_034641993.1

3. Malic enzyme (NADP), EC 1.1.1.40
   L-Malate + NADP+ => CO2 + NADPH + Pyruvate  (cytosol)
   Genes: WP_027184768.1

4. Inorganic diphosphatase, EC 3.6.1.1
   H2O + Diphosphate => H+ + 2 Phosphate  (cytosol)
   Genes: WP_027184962.1 or WP_027185779.1 or WP_034640146.1

5. Inorganic triphosphatase, EC 3.6.1.25
   H2O + Inorganic triphosphate => H+ + Phosphate + Diphosphate  (cytosol)
   Genes: WP_027185779.1